Biosynthesis of various antibiotics - Paenibacillus mucilaginosus KNP414
KEGG pathway pms00998
Organism: Paenibacillus mucilaginosus KNP414 (Prokaryotes > Bacteria > Bacilli > Paenibacillus)
Projected from a reference pathway through KEGG orthologs, so not all of it need apply to this organism.
Class: Metabolism > Biosynthesis of other secondary metabolites

## Reactions
- Anthraniloyl-CoA => 2-Methylquinolin-4-ol. Anthraniloyl-CoA + 2 Malonyl-CoA <=> 2-Methylquinolin-4-ol + 3 CO2 + 3 CoA (R12049, EC 2.3.1.-). Catalysed by acyl carrier protein: acpP (KNP414_05858).
- O-Phospho-L-serine => N-[(2S)-2-Amino-2-carboxyethyl]-L-glutamate. O-Phospho-L-serine + L-Glutamate <=> N-[(2S)-2-Amino-2-carboxyethyl]-L-glutamate + Orthophosphate (R11705, EC 2.5.1.140). Catalysed by N-(2-amino-2-carboxyethyl)-L-glutamate synthase: KNP414_05068.
